mevalonate pathway I

Organism: Zea mays P39
Source: MaizeGDB_E2P2_P39 E2P2 pathway table (computationally predicted pathway/genome database)

Identifier: PWY-922
Synonyms: isoprenoid pathway; MVA pathway; isopentenyl diphosphate biosynthesis; dimethylallyl diphosphate biosynthesis
Pathway class: Mevalonate Pathways
Linked pathways: 3-methylbut-3-en-1-yl diphosphate -> geranyl diphosphate biosynthesis; acetyl-CoA -> pyruvate decarboxylation to acetyl CoA; prenyl diphosphate -> trans, trans-farnesyl diphosphate biosynthesis; (2E,6E)-farnesyl diphosphate -> superpathway of ergosterol biosynthesis I
Evidence in the reference record: computational

Summary (from the reference record of this pathway):
General Information: The biosynthesis of 3-methylbut-3-en-1-yl diphosphate (IPP) occurs via two distinct routes: the mevalonate pathway I (MVA pathway, this pathway) and the methylerythritol phosphate pathway I (MEP pathway). In the former, IPP is synthesized from the condensation of three acetyl-CoA molecules; General background: The biosynthesis of isopentenyl pyrophosphate (IPP) occurs via two distinct routes: the mevalonate pathway (MVA pathway, this pathway) and the methylerythritol phosphate pathway I (MEP pathway) [PMID 10584331]. In the former, IPP is synthesized from the condensation of three acetyl-CoA molecules; in contrast the MEP pathway occurs via the condensation of pyruvate and D-glyceraldehyde 3-phosphate. For many years, the MVA pathway was considered to be the sole source of IPP in all living organisms, however, several inconsistencies led to the discovery of the MEP pathway in bacteria and plants. In the latter the MVA pathway is located in the cytosol whilst the MEP pathway is found in plastids [PMID 12735695]. In eukaryotic cells, the mevalonate pathway leads to phytosterol biosynthesis (plants), superpathway of ergosterol biosynthesis I and dolichols via the formation of farnesyl diphosphate (FPP). IPP from this pathway is also used to synthesize cytosolic geranylgeranyl diphosphate (GGPP) which is used (along with FPP) for the prenylation of proteins. In plants, the mevalonate pathway is also a source of isoprene units for the biosynthesis of a variety of terpenoids (cytokinins, brassinosteroids, sesquiterpenes, polyprenoids). However, the MVA pathway appears not to function independently from the MEP pathway but rather interacts through metabolic cross-talk [PMID 12736259]. About the pathway: This pathway described as mevalonat pathway displays the enzymatic steps that lead to mevalonate and the further conversion towards dimethylallyl pyrophosphate (DMPP) one of the crucial intermediates that give rise to several terpenoid and plant hormone pathways. Most of the enzymes characterized in Arabidopsis thaliana from this pathway have been demonstrated to be fully functional, largely through functional complementation of bacterial and yeast mutant strains. The first enzyme of the pathway, i.e. acetoacetyl (AcAc)-CoA thiolase (AACT; EC 2.3.1.9) that catalyzes the condensation of two acetyl-CoA to form acetoacetyl-CoA has not yet been identified in Arabidopsis. The following enzyme hydroxymethylglutaryl-CoA synthase (HMGS) catalyzes the formation of the thermodynamically favourable aldol condensation of one molecule of AcAc-CoA with acetyl-CoA to form one molecule of S-HMG-CoA [PMID 8566777]. The proposal that the conversion from acetyl-CoA to hydroxymethylglutaryl-CoA comprising two enzymatic steps is carried out by a single enzyme [PMID 1685759] [PMID 8123686] was not confirmed as the yeast mutant deficient in acetoacetyl-CoA thiolase could not be functionally complemented. The isolation and characterization of hydroxymethylglutaryl-CoA synthase from Brassica juncea indicates that those conversions are conducted by two independent proteins [PMID 15233626]. The last enzymatic step to form mevalonate is accomplished by hydroxymethylglutaryl-CoA (HMG-CoA) reductase, which are encoded in Arabidopsis by two genes HMG1 and HMG2 from which HMG1 forms two isoforms, HMGR1S and HMGR1L [PMID 10333388]. The enzyme is located within the Endoplasmatic Reticulum (ER) but has also been found within new and so far unidentified vesicular structures in the cytoplasm and within the vacuole of differentiated cotyledon cells [PMID 15618432]. The remaining steps towards DMPP comprise two phosphorylation steps to convert mevalonate to mevalonate-5-diphosphate [PMID 7958957] [PMID 10794536]. Following the ATP-dependent decarboxylation of mevalonate-5-diphosphate to generate isopentenyl-pyrophosphate (IPP) [PMID 10344201] the final enzyme of the pathway, isopentenyl-diphosphate delta-isomerase encoded by two genes (IPP1, IPP2) forms dimethylallyl pyrophosphate (DMPP) [PMID 9484444].

Steps:
1. 2 acetyl-CoA <=> acetoacetyl-CoA + coenzyme A (EC 2.3.1.16, 2.3.1.9; ACETYL-COA-ACETYLTRANSFER-RXN)
   enzyme: acetyl-CoA C-acyltransferase, encoded by Zm00040ab100020, Zm00040ab100730, Zm00040ab119470, Zm00040ab139280, Zm00040ab139300, Zm00040ab183560, Zm00040ab187020, Zm00040ab199640, Zm00040ab237070, Zm00040ab276240, Zm00040ab354750, Zm00040ab398000
2. acetoacetyl-CoA + H2O + acetyl-CoA => H+ + coenzyme A + (S)-3-hydroxy-3-methylglutaryl-CoA (EC 2.3.3.10; HYDROXYMETHYLGLUTARYL-COA-SYNTHASE-RXN)
   enzyme: hydroxymethylglutaryl-CoA synthase, encoded by Zm00040ab001580, Zm00040ab110220, Zm00040ab339500, Zm00040ab429150
3. 2 H+ + 2 NADPH + (S)-3-hydroxy-3-methylglutaryl-CoA <=> 2 NADP+ + coenzyme A + (R)-mevalonate (EC 1.1.1.34; 1.1.1.34-RXN)
   enzyme: hydroxymethylglutaryl-CoA reductase (NADPH), encoded by Zm00040ab030090, Zm00040ab030100, Zm00040ab109070, Zm00040ab196280, Zm00040ab201540, Zm00040ab213510, Zm00040ab269570, Zm00040ab321440, Zm00040ab337670
4. (R)-mevalonate + ATP <=> H+ + (R)-5-phosphomevalonate + ADP (EC 2.7.1.36; MEVALONATE-KINASE-RXN)
   enzyme: mevalonate kinase, encoded by Zm00040ab223660, Zm00040ab223890, Zm00040ab442750
5. (R)-5-phosphomevalonate + ATP <=> (R)-mevalonate diphosphate + ADP (EC 2.7.4.2; PHOSPHOMEVALONATE-KINASE-RXN)
   enzyme: phosphomevalonate kinase, encoded by Zm00040ab011680, Zm00040ab423600
6. (R)-mevalonate diphosphate + ATP => phosphate + CO2 + 3-methylbut-3-en-1-yl diphosphate + ADP (EC 4.1.1.33; DIPHOSPHOMEVALONTE-DECARBOXYLASE-RXN)
   enzyme: diphosphomevalonate decarboxylase, encoded by Zm00040ab060180, Zm00040ab274930
7. 3-methylbut-3-en-1-yl diphosphate <=> prenyl diphosphate (EC 5.3.3.2; IPPISOM-RXN)
   enzyme: isopentenyl-diphosphate Delta-isomerase, encoded by Zm00040ab205470, Zm00040ab306910, Zm00040ab344560, Zm00040ab372060

Genes (36): Zm00040ab100020, Zm00040ab100730, Zm00040ab119470, Zm00040ab139280, Zm00040ab139300, Zm00040ab183560, Zm00040ab187020, Zm00040ab199640, Zm00040ab237070, Zm00040ab276240, Zm00040ab354750, Zm00040ab398000, Zm00040ab001580, Zm00040ab110220, Zm00040ab339500, Zm00040ab429150, Zm00040ab030090, Zm00040ab030100, Zm00040ab109070, Zm00040ab196280, Zm00040ab201540, Zm00040ab213510, Zm00040ab269570, Zm00040ab321440, Zm00040ab337670, Zm00040ab223660, Zm00040ab223890, Zm00040ab442750, Zm00040ab011680, Zm00040ab423600, Zm00040ab060180, Zm00040ab274930, Zm00040ab205470, Zm00040ab306910, Zm00040ab344560, Zm00040ab372060
